Glutathione metabolism - Pandoraea thiooxydans
KEGG pathway ptx00480
Organism: Pandoraea thiooxydans (Prokaryotes > Bacteria > Betaproteobacteria > Pandoraea)
Derived from the reference map by orthology, which does not show that the pathway is active here.
Class: Metabolism > Metabolism of other amino acids

[Glutathione biosynthesis, glutamate => glutathione (module M00118, complete in this genome)]
1. L-Glutamate => gamma-L-Glutamyl-L-cysteine. ATP + L-Glutamate + L-Cysteine <=> ADP + Orthophosphate + gamma-L-Glutamyl-L-cysteine (R00894, EC 6.3.2.2). Catalysed by glutamate---cysteine ligase: ABW99_03525, ABW99_14600; glutamate---cysteine ligase / carboxylate-amine ligase: ABW99_16955.
2. gamma-L-Glutamyl-L-cysteine => Glutathione. ATP + gamma-L-Glutamyl-L-cysteine + Glycine <=> ADP + Orthophosphate + Glutathione (R00497, EC 6.3.2.3). Catalysed by glutathione synthase: ABW99_14590.

[Further reactions]
- 5-Oxoproline => L-Glutamate. ATP + 5-Oxoproline + 2 H2O <=> ADP + Orthophosphate + L-Glutamate (R00251, EC 3.5.2.9). Catalysed by 5-oxoprolinase (ATP-hydrolysing): ABW99_12275; 5-oxoprolinase (ATP-hydrolysing) subunit A: ABW99_16005; 5-oxoprolinase (ATP-hydrolysing) subunit B: ABW99_15995; 5-oxoprolinase (ATP-hydrolysing) subunit C: ABW99_16000.
- NADPH + Glutathione disulfide => NADP+ + Glutathione. 2 Glutathione + NADP+ <=> Glutathione disulfide + NADPH + H+ (R00115, EC 1.8.1.7). Catalysed by glutathione reductase (NADPH): ABW99_07765.
- Glutathione => Glutathione disulfide. Hydrogen peroxide + 2 Glutathione <=> Glutathione disulfide + 2 H2O (R00274, EC 1.11.1.9). Catalysed by glutathione peroxidase: ABW99_19305.
- Glutathione => Cys-Gly + L-Glutamate. Glutathione + H2O <=> Cys-Gly + L-Glutamate (R00494, EC 3.4.19.13). Catalysed by gamma-glutamyltranspeptidase / glutathione hydrolase: ABW99_09315, ABW99_14115, ABW99_16650.
- Cys-Gly => Glycine + L-Cysteine. Cys-Gly + H2O <=> L-Cysteine + Glycine (R00899, EC 3.4.11.1, 3.4.11.2). Catalysed by leucyl aminopeptidase: ABW99_01735; aminopeptidase N: ABW99_02650, ABW99_11655.
- Glutathione + L-Amino acid => (5-L-Glutamyl)-L-amino acid + Cys-Gly. Glutathione + L-Amino acid <=> Cys-Gly + (5-L-Glutamyl)-L-amino acid (R01262, EC 2.3.2.2). Catalysed by gamma-glutamyltranspeptidase / glutathione hydrolase: ABW99_09315, ABW99_14115, ABW99_16650.
- RX + Glutathione => R-S-Glutathione. RX + Glutathione <=> Halide + R-S-Glutathione (R03522, EC 2.5.1.18). Catalysed by glutathione S-transferase: ABW99_02125, ABW99_03890, ABW99_05355, ABW99_05755, ABW99_09420, ABW99_09515, ABW99_10245, ABW99_11555, ABW99_15970, ABW99_16530, ABW99_18505.
- R-S-Glutathione => R-S-Cysteinylglycine + L-Glutamate. R-S-Glutathione + H2O <=> R-S-Cysteinylglycine + L-Glutamate (R03916, EC 2.3.2.2). Catalysed by gamma-glutamyltranspeptidase / glutathione hydrolase: ABW99_09315, ABW99_14115, ABW99_16650.
- R-S-Cysteinylglycine => S-Substituted L-cysteine + Glycine. R-S-Cysteinylglycine + H2O <=> S-Substituted L-cysteine + Glycine (R04951, EC 3.4.11.1, 3.4.11.2). Catalysed by leucyl aminopeptidase: ABW99_01735; aminopeptidase N: ABW99_02650, ABW99_11655.
- Glutathione <=> Cys-Gly + 5-Oxoproline (R11861, EC 4.3.2.7). Catalysed by glutathione-specific gamma-glutamylcyclotransferase: ABW99_13480.
- Glutathione => Glutathione disulfide. 2 Glutathione + ROOH <=> Glutathione disulfide + H2O + ROH (R12578, EC 1.11.1.27). Catalysed by glutaredoxin/glutathione-dependent peroxiredoxin: ABW99_11885.
- NADP+ => NADPH. Isocitrate + NADP+ <=> 2-Oxoglutarate + CO2 + NADPH + H+ (R00267, EC 1.1.1.42). Catalysed by isocitrate dehydrogenase: ABW99_15805, ABW99_19640.
- NADP+ => NADPH. 6-Phospho-D-gluconate + NADP+ <=> D-Ribulose 5-phosphate + CO2 + NADPH + H+ (R01528, EC 1.1.1.44). Catalysed by 6-phosphogluconate dehydrogenase: ABW99_07030.
- NADP+ => NADPH. beta-D-Glucose 6-phosphate + NADP+ <=> D-Glucono-1,5-lactone 6-phosphate + NADPH + H+ (R02736, EC 1.1.1.363, 1.1.1.49). Catalysed by glucose-6-phosphate 1-dehydrogenase: ABW99_07025, ABW99_20015.
- L-Ornithine => Putrescine. L-Ornithine <=> Putrescine + CO2 (R00670, EC 4.1.1.17). Catalysed by ornithine decarboxylase: ABW99_04150.
- Putrescine => Spermidine. S-Adenosylmethioninamine + Putrescine <=> 5'-Methylthioadenosine + Spermidine (R01920, EC 2.5.1.16). Catalysed by spermidine synthase: ABW99_13630.
- Cadaverine => Aminopropylcadaverine. S-Adenosylmethioninamine + Cadaverine <=> 5'-Methylthioadenosine + Aminopropylcadaverine (R08359, EC 2.5.1.16). Catalysed by spermidine synthase: ABW99_13630.

[Modules complete in this genome]
- Glutathione biosynthesis, glutamate => glutathione (M00118)
